NAD(+) biosynthesis in Mucilaginibacter terrigena

Class: Cofactor biosynthesis. Proteins placed by automatic annotation (unreviewed entries).

Sub-pathway: iminoaspartate from L-aspartate (oxidase route)
Step 1 of 1: L-aspartate oxidase (EC 1.4.3.16). Genes: EWM62_13395 (A0A4Q5LJ60)
  L-aspartate + O2 = iminosuccinate + H2O2 [RHEA:25876]

Sub-pathway: quinolinate from L-kynurenine
Step 2 of 3: kynureninase (EC 3.7.1.3). Genes: kynU (EWM62_02425, A0A4Q5LS16)
  L-kynurenine + H2O = anthranilate + L-alanine + H(+) [RHEA:16813]
  3-hydroxy-L-kynurenine + H2O = 3-hydroxyanthranilate + L-alanine + H(+) [RHEA:25143]

Sub-pathway: quinolinate from iminoaspartate
Step 1 of 1: quinolinate synthase (EC 2.5.1.72). Genes: nadA (EWM62_13390, A0A4Q5LJ13)
  iminosuccinate + dihydroxyacetone phosphate = quinolinate + phosphate + 2 H2O + H(+) [RHEA:25888]

Sub-pathway: nicotinate D-ribonucleotide from quinolinate
Step 1 of 1: nicotinate-nucleotide diphosphorylase (carboxylating) (EC 2.4.2.19). Genes: nadC (EWM62_04100, A0A4Q5LP23)
  nicotinate beta-D-ribonucleotide + CO2 + diphosphate = quinolinate + 5-phospho-alpha-D-ribose 1-diphosphate + 2 H(+) [RHEA:12733]

Sub-pathway: deamido-NAD(+) from nicotinate D-ribonucleotide
Step 1 of 1: nicotinate-nucleotide adenylyltransferase (EC 2.7.7.18). Genes: nadD (EWM62_17195, A0A4Q5LHE1)
  nicotinate beta-D-ribonucleotide + ATP + H(+) = deamido-NAD(+) + diphosphate [RHEA:22860]

Sub-pathway: NAD(+) from deamido-NAD(+) (L-Gln route)
Step 1 of 1: NAD(+) synthase (glutamine-hydrolyzing) (EC 6.3.5.1). Genes: nadE (EWM62_08845, A0A4Q5LLV2)
  deamido-NAD(+) + L-glutamine + ATP + H2O = L-glutamate + AMP + diphosphate + NAD(+) + H(+) [RHEA:24384]
